A KEGG organism pathway
Organism: Bradyrhizobium dasycarpae (Prokaryotes > Bacteria > Alphaproteobacteria > Bradyrhizobium)
The steps and any description are KEGG's general ones. This genome's genes are matched to them by orthology.
Only part of this genome's gene assignments is listed here.

Genes
rpoB (ACETMP_03340): DNA-directed RNA polymerase subunit beta [K03043; EC 2.7.7.6]
rpoZ (ACETMP_08890): DNA-directed RNA polymerase subunit omega [K03060; EC 2.7.7.6]

Name of this pathway: RNA polymerase - Bradyrhizobium dasycarpae
KEGG pathway bdy03020
Class: Genetic Information Processing > Transcription
